Pathway: Bacterial chemotaxis - Palaeococcus pacificus
KEGG pathway ppac02030
Organism: Palaeococcus pacificus (Prokaryotes > Archaea > Methanobacteriota > Palaeococcus)
Derived from the reference map by orthology, which does not show that the pathway is active here.
Class: Cellular Processes > Cell motility

Interactions and regulation (reference wiring, genes placed by orthology)
  Key: -> activation, -| inhibition, => induced expression, =| repressed expression, --- binding, -+- dissociation, ..> indirect effect, -/- lost interaction, ... state change.
  PAP_04520 [cheA] -> PAP_04530 [cheY]; PAP_04525 [cheB] (phosphorylation)
  PAP_04525 [cheB] -> PAP_04500 [mcp]/PAP_04930 [mcp] (demethylation, inhibition)
  PAP_04500 [mcp]/PAP_04930 [mcp] -> the complex of PAP_04495 [cheW] + PAP_04520 [cheA]
  PAP_04530 [cheY] -+- PAP_04510 [cheC]/PAP_04515 [cheC]
  PAP_04510 [cheC]/PAP_04515 [cheC] --- PAP_04505 [cheD]
  PAP_04505 [cheD] -> PAP_04500 [mcp]/PAP_04930 [mcp]
  PAP_04535 [cheR] -> PAP_04500 [mcp]/PAP_04930 [mcp] (methylation, inhibition)

Genes
  PAP_04500: hypothetical protein [K03406]
  PAP_04930: hypothetical protein [K03406]
  PAP_04520: hypothetical protein [K03407; EC 2.7.13.3]
  PAP_04495: hypothetical protein [K03408]
  PAP_04530: chemotaxis protein CheY [K03413]
  PAP_04510: hypothetical protein [K03410]
  PAP_04515: hypothetical protein [K03410]
  PAP_04525: hypothetical protein [K03412; EC 3.1.1.61, 3.5.1.44]
  PAP_04505: hypothetical protein [K03411; EC 3.5.1.44]
  PAP_04535: hypothetical protein [K00575; EC 2.1.1.80]
